Hexose metabolism in Phtheirospermum japonicum

Class: Carbohydrate metabolism. Proteins placed by automatic annotation (unreviewed entries).

Member: aldose 1-epimerase (EC 5.1.3.3). Genes: PHJA_000068600 (A0A830BB22), PHJA_000768800 (A0A830BF59), PHJA_002080000 (A0A830CK41)
  alpha-D-glucose = beta-D-glucose [RHEA:10264]
Member: hexokinase (EC 2.7.1.1). Genes: PHJA_002481600 (A0A830CS36)
  a D-hexose + ATP = a D-hexose 6-phosphate + ADP + H(+) [RHEA:22740]
Other members. Genes: PHJA_000029100 (A0A830AXU1), PHJA_000532100 (A0A830BJ08), PHJA_000710100 (A0A830BM06), PHJA_002421400 (A0A830D2W8)
